# Pyrococcus sp. ST04

Carbohydrate-active enzymes of this genome, by CAZy family (locus or protein name [GenBank protein]).
Taxonomy ID: 1183377
Lineage: cellular organisms; Archaea; Methanobacteriati; Methanobacteriota; Thermococci; Thermococcales; Thermococcaceae; Pyrococcus; unclassified Pyrococcus
Glycoside Hydrolases (GH) in 12 proteins; GlycosylTransferases (GT) in 24 proteins; Carbohydrate Esterases (CE) in 1 proteins

GH1
  Py04_0550 [AFK22152.1]
GH5
  Py04_1787 [AFK23355.1]
GH35
  Py04_0557 [AFK22159.1]
GH38
  Py04_1184 [AFK22758.1]
GH57
  Py04_0209 [AFK21813.1]
  4-α-glucanotransferase (PSGT; Py04_0423) [AFK22025.1]
  Py04_1358 [AFK22932.1]
  maltose-forming α-amylase (PSMA; Py04_0872) [AFK22464.1]
GH65
  Py04_1502 [AFK23074.1]
GH122
  Py04_0285 [AFK21887.1]
GH130
  Py04_1013 [AFK22593.1]
GH176
  Py04_1287 [AFK22861.1]
GT2
  Py04_0124 [AFK21729.1]
  Py04_0426 [AFK22028.1]
  Py04_0457 [AFK22059.1]
  Py04_0459 [AFK22061.1]
  Py04_0461 [AFK22063.1]
  Py04_0483 [AFK22085.1]
  Py04_0486 [AFK22088.1]
  Py04_0489 [AFK22091.1]
  Py04_0639 [AFK22241.1]
  Py04_1472 [AFK23044.1]
  Py04_0487 [AFK22089.1]
  Py04_1484 (fragment) [AFK23056.1]
GT4
  Py04_1331 [AFK22905.1]
  Py04_0458 [AFK22060.1]
  Py04_0460 [AFK22062.1]
  Py04_0624 [AFK22226.1]
  Py04_0764 [AFK22365.1]
GT5
  Py04_0144 [AFK21749.1]
GT35
  Py04_1405 [AFK22978.1]
GT55
  Py04_0855 [AFK22447.1]
GT66
  Py04_0309 [AFK21911.1]
  Py04_0456 [AFK22058.1]
GT81
  Py04_0015 [AFK21622.1]
GTnc
  Py04_1539 [AFK23110.1]
CE14
  Py04_0547 [AFK22149.1]